Protoheme biosynthesis in Leptothrix ochracea L12

Class: Porphyrin-containing compound metabolism. Proteins placed by automatic annotation (unreviewed entries).

Other members. Genes: LepocDRAFT_00004570 (I4Z675)
